Organism: Arenimonas oryziterrae DSM 21050 = YC6267. Proteins placed by automatic annotation (unreviewed entries).

Sub-pathway: L-kynurenine from L-tryptophan
Step 1 of 2: tryptophan 2,3-dioxygenase (EC 1.13.11.11). Genes: kynA (N789_13415, A0A091AVD7)
  L-tryptophan + O2 = N-formyl-L-kynurenine [RHEA:24536]

Pathway: L-tryptophan degradation via kynurenine pathway (amino-acid degradation) in Arenimonas oryziterrae DSM 21050 = YC6267.
